L-arginine degradation via AST pathway in Aurantiacibacter luteus

Class: Amino-acid degradation. Proteins placed by automatic annotation (unreviewed entries).

Sub-pathway: L-glutamate and succinate from L-arginine
Step 2 of 5: N-succinylarginine dihydrolase (EC 3.5.3.23). Genes: astB (AAW00_01005, A0A0G9MWW6)
  N(2)-succinyl-L-arginine + 2 H2O + 2 H(+) = N(2)-succinyl-L-ornithine + 2 NH4(+) + CO2 [RHEA:19533]
